# Nitrogen metabolism - Hydrogenobaculum sp. Y04AAS1
KEGG pathway hya00910
Organism: Hydrogenobaculum sp. Y04AAS1 (Prokaryotes > Bacteria > Aquificota > Hydrogenobaculum)
Genes are placed on KEGG's reference pathway by orthology. The organism may not use every step.
Class: Metabolism > Energy metabolism

The biological process of the nitrogen cycle is a complex interplay among different microorganisms catalyzing different reactions, where nitrogen is found in various oxidation states ranging from +5 in nitrate to -3 in ammonia. The core nitrogen cycle involves four reduction pathways and two oxidation pathways. Nitrogen fixation is the process of reducing atmospheric molecular nitrogen to ammonia, a biologically useful reduced form incorporated into amino acids and other vital compounds. The ability of fixing atmospheric nitrogen by the nitrogenase enzyme complex is present in restricted prokaryotes (diazotrophs). The other reduction pathways are assimilatory nitrate reduction and dissimilatory nitrate reduction both for conversion to ammonia, and denitrification. Denitrification is a respiration in which nitrate or nitrite is reduced as a terminal electron acceptor under low oxygen or anoxic conditions, producing gaseous nitrogen compounds (N2, NO and N2O) to the atmosphere. The two oxidation pathways are nitrification and anaerobic ammonium oxidation (anammox). Nitrification is the oxidation of ammonia (NH3) with oxygen into nitrite followed by the oxidation of nitrite into nitrate. The first step is performed by ammonia-oxidizing microorganisms (e.g., Nitrosomonas and Nitrosococcus) and the second step by nitrite-oxidizing microorganisms (e.g., Nitrobacter). Anammox is a biochemical process of oxidizing ammonium (NH4+) into dinitrogen gas (N2) using nitrite as an electron acceptor. It occurs in the anammoxosome, a membrane bound compartment inside the cytoplasm, of anammox bacteria (e.g., Planctomycetes).

Reactions:
Nitrite => Nitric oxide. Nitric oxide + H2O + Ferricytochrome c <=> Nitrite + Ferrocytochrome c + H+ (R00783, EC 1.7.2.1). Catalysed by nitrite reductase (NO-forming) / hydroxylamine reductase: HY04AAS1_0339.
Nitrite => Nitric oxide. Nitric oxide + H2O + Oxidized azurin <=> Nitrite + Reduced azurin + H+ (R00785, EC 1.7.2.1). Catalysed by nitrite reductase (NO-forming) / hydroxylamine reductase: HY04AAS1_0339.
Nitric oxide => Nitrous oxide. 2 Nitric oxide + 2 Ferrocytochrome c + 2 H+ <=> Nitrous oxide + 2 Ferricytochrome c + H2O (R00294, EC 1.7.2.5). Catalysed by nitric oxide reductase subunit B: HY04AAS1_0351.
Nitrate <=> Nitrite. Nitrite + Acceptor + H2O <=> Nitrate + Reduced acceptor (R00798, EC 1.7.99.-). Catalysed by nitrate reductase / nitrite oxidoreductase, alpha subunit: HY04AAS1_0338; nitrate reductase / nitrite oxidoreductase, beta subunit: HY04AAS1_0337.
Nitrate => Nitrite. Nitrate + Hydroquinone <=> Nitrite + Quinone + H2O (R09497, EC 1.7.5.1). Catalysed by nitrate reductase / nitrite oxidoreductase, alpha subunit: HY04AAS1_0338; nitrate reductase / nitrite oxidoreductase, beta subunit: HY04AAS1_0337.
Ammonia => L-Glutamine. ATP + L-Glutamate + Ammonia <=> ADP + Orthophosphate + L-Glutamine (R00253, EC 6.3.1.2). Catalysed by glutamine synthetase: HY04AAS1_0131.
L-Glutamate <=> Ammonia. L-Glutamate + NADP+ + H2O <=> 2-Oxoglutarate + Ammonia + NADPH + H+ (R00248, EC 1.4.1.13). Catalysed by glutamate synthase (NADPH) large chain: HY04AAS1_1207; glutamate synthase (NADPH) small chain: HY04AAS1_1069.
L-Glutamine => L-Glutamate. 2 L-Glutamate + NADP+ <=> L-Glutamine + 2-Oxoglutarate + NADPH + H+ (R00114, EC 1.4.1.13). Catalysed by glutamate synthase (NADPH) large chain: HY04AAS1_1207; glutamate synthase (NADPH) small chain: HY04AAS1_1069.
CO2 => HCO3-. HCO3- + H+ <=> CO2 + H2O (R10092, EC 4.2.1.1). Catalysed by carbonic anhydrase: HY04AAS1_0223.
Hydroxylamine => Ammonia. Ammonia + NAD+ + H2O <=> Hydroxylamine + NADH + H+ (R00143, EC 1.7.99.1). Catalysed by nitrite reductase (NO-forming) / hydroxylamine reductase: HY04AAS1_0339.
2-Nitropropane => Nitrite. Ethylnitronate + Oxygen + Reduced FMN <=> Acetaldehyde + Nitrite + FMN + H2O (R00025, EC 1.13.12.16). Catalysed by nitronate monooxygenase: HY04AAS1_0091.
